MapMan bin: Protein biosynthesis > translation initiation > Pre-Initiation Complex (PIC) module > eIF2 Met-tRNA binding factor activity > eIF2-GDP recycling complex (eIF2B) > component eIF2B-beta
Species: Anthoceros agrestis
Database: MapMan bin assignment (PLAZA 5.0)
Identifier: 17.4.1.2.3.2
Parent bin: Protein biosynthesis > translation initiation > Pre-Initiation Complex (PIC) module > eIF2 Met-tRNA binding factor activity > eIF2-GDP recycling complex (eIF2B)

Genes assigned to this bin (1):
- AagrBONN_evm.TU.Sc2ySwM_344.807
